A KEGG organism pathway
Organism: Dellaglioa kimchii (Prokaryotes > Bacteria > Bacilli > Dellaglioa)
Derived from the reference map by orthology, which does not show that the pathway is active here.
Only part of this genome's gene assignments is listed here.

## Reactions
L-Tyrosine => L-Tyrosyl-tRNA(Tyr). ATP + L-Tyrosine + tRNA(Tyr) <=> AMP + Diphosphate + L-Tyrosyl-tRNA(Tyr) (R02918, EC 6.1.1.1). Catalysed by tyrosyl-tRNA synthetase: tyrS (ACE83Q_06425).
L-Arginine => L-Arginyl-tRNA(Arg). ATP + L-Arginine + tRNA(Arg) <=> AMP + Diphosphate + L-Arginyl-tRNA(Arg) (R03646, EC 6.1.1.19). Catalysed by arginyl-tRNA synthetase: argS (ACE83Q_03375).
L-Asparagine => L-Asparaginyl-tRNA(Asn). ATP + L-Asparagine + tRNA(Asn) <=> AMP + Diphosphate + L-Asparaginyl-tRNA(Asn) (R03648, EC 6.1.1.22). Catalysed by asparaginyl-tRNA synthetase: asnS (ACE83Q_02565).
L-Asparaginyl-tRNA(Asn) => L-Aspartyl-tRNA(Asn). L-Asparaginyl-tRNA(Asn) + L-Glutamate + Orthophosphate + ADP <=> L-Aspartyl-tRNA(Asn) + L-Glutamine + ATP + H2O (R04212, EC 6.3.5.6). Catalysed by aspartyl-tRNA(Asn)/glutamyl-tRNA(Gln) amidotransferase subunit A: gatA (ACE83Q_07430); aspartyl-tRNA(Asn)/glutamyl-tRNA(Gln) amidotransferase subunit B: gatB (ACE83Q_07435); aspartyl-tRNA(Asn)/glutamyl-tRNA(Gln) amidotransferase subunit C: gatC (ACE83Q_07425).
L-Cysteine => L-Cysteinyl-tRNA(Cys). ATP + L-Cysteine + tRNA(Cys) <=> AMP + Diphosphate + L-Cysteinyl-tRNA(Cys) (R03650, EC 6.1.1.16). Catalysed by cysteinyl-tRNA synthetase: cysS (ACE83Q_04500).
L-Glutamate => L-Glutamyl-tRNA(Gln). ATP + L-Glutamate + tRNA(Gln) <=> AMP + Diphosphate + L-Glutamyl-tRNA(Gln) (R03651, EC 6.1.1.24). Catalysed by nondiscriminating glutamyl-tRNA synthetase: gltX (ACE83Q_04505).
Glutaminyl-tRNA => L-Glutamyl-tRNA(Gln). Glutaminyl-tRNA + L-Glutamate + Orthophosphate + ADP <=> L-Glutamyl-tRNA(Gln) + L-Glutamine + ATP + H2O (R03905, EC 6.3.5.7). Catalysed by aspartyl-tRNA(Asn)/glutamyl-tRNA(Gln) amidotransferase subunit A: gatA; aspartyl-tRNA(Asn)/glutamyl-tRNA(Gln) amidotransferase subunit B: gatB; aspartyl-tRNA(Asn)/glutamyl-tRNA(Gln) amidotransferase subunit C: gatC.
Glycine => Glycyl-tRNA(Gly). ATP + Glycine + tRNA(Gly) <=> AMP + Diphosphate + Glycyl-tRNA(Gly) (R03654, EC 6.1.1.14). Catalysed by glycyl-tRNA synthetase alpha chain: glyQ (ACE83Q_02110); glycyl-tRNA synthetase beta chain: glyS (ACE83Q_02115).
L-Histidine => L-Histidyl-tRNA(His). ATP + L-Histidine + tRNA(His) <=> AMP + Diphosphate + L-Histidyl-tRNA(His) (R03655, EC 6.1.1.21). Catalysed by histidyl-tRNA synthetase: hisS (ACE83Q_02045).
L-Isoleucine => L-Isoleucyl-tRNA(Ile). ATP + L-Isoleucine + tRNA(Ile) <=> AMP + Diphosphate + L-Isoleucyl-tRNA(Ile) (R03656, EC 6.1.1.5). Catalysed by isoleucyl-tRNA synthetase: ileS (ACE83Q_01515).
L-Leucine => L-Leucyl-tRNA. ATP + L-Leucine + tRNA(Leu) <=> AMP + Diphosphate + L-Leucyl-tRNA (R03657, EC 6.1.1.4). Catalysed by leucyl-tRNA synthetase: leuS (ACE83Q_03530).
L-Lysine => L-Lysyl-tRNA. ATP + L-Lysine + tRNA(Lys) <=> AMP + Diphosphate + L-Lysyl-tRNA (R03658, EC 6.1.1.6). Catalysed by lysyl-tRNA synthetase, class II: lysS (ACE83Q_04690).
L-Methionyl-tRNA + 10-Formyltetrahydrofolate <=> Tetrahydrofolate + N-Formylmethionyl-tRNA (R03940, EC 2.1.2.9). Catalysed by methionyl-tRNA formyltransferase: fmt (ACE83Q_02790).
L-Phenylalanine => L-Phenylalanyl-tRNA(Phe). ATP + L-Phenylalanine + tRNA(Phe) <=> AMP + Diphosphate + L-Phenylalanyl-tRNA(Phe) (R03660, EC 6.1.1.20). Catalysed by phenylalanyl-tRNA synthetase alpha chain: pheS (ACE83Q_03095); phenylalanyl-tRNA synthetase beta chain: pheT (ACE83Q_03090).
L-Serine => L-Seryl-tRNA(Ser). ATP + L-Serine + tRNA(Ser) <=> AMP + Diphosphate + L-Seryl-tRNA(Ser) (R03662, EC 6.1.1.11). Catalysed by seryl-tRNA synthetase: serS (ACE83Q_06920).
L-Threonine => L-Threonyl-tRNA(Thr). ATP + L-Threonine + tRNA(Thr) <=> AMP + Diphosphate + L-Threonyl-tRNA(Thr) (R03663, EC 6.1.1.3). Catalysed by threonyl-tRNA synthetase: thrS (ACE83Q_03235).
L-Tryptophan => L-Tryptophanyl-tRNA(Trp). ATP + L-Tryptophan + tRNA(Trp) <=> AMP + Diphosphate + L-Tryptophanyl-tRNA(Trp) (R03664, EC 6.1.1.2). Catalysed by tryptophanyl-tRNA synthetase: trpS (ACE83Q_06460).
L-Aspartate => L-Aspartyl-tRNA(Asp). tRNA(Asp) + L-Aspartate + ATP <=> L-Aspartyl-tRNA(Asp) + Diphosphate + AMP (R05577, EC 6.1.1.12). Catalysed by aspartyl-tRNA synthetase: aspS (ACE83Q_02050).
L-Glutamate => L-Glutamyl-tRNA(Glu). tRNA(Glu) + L-Glutamate + ATP <=> L-Glutamyl-tRNA(Glu) + Diphosphate + AMP (R05578, EC 6.1.1.24). Catalysed by nondiscriminating glutamyl-tRNA synthetase: gltX.
L-Serine => L-Seryl-tRNA(Sec). ATP + L-Serine + tRNA(Sec) <=> AMP + Diphosphate + L-Seryl-tRNA(Sec) (R08218, EC 6.1.1.11). Catalysed by seryl-tRNA synthetase: serS.

## Other genes on the map
ACE83Q_04105: tRNA-Asp [K14221]
ACE83Q_01040: tRNA-Gln [K14223]

This pathway is Aminoacyl-tRNA biosynthesis - Dellaglioa kimchii.
KEGG pathway dki00970
Class: Genetic Information Processing > Translation
